(R)-pantothenate biosynthesis in Arachidicoccus rhizosphaerae

Class: Cofactor biosynthesis. Proteins placed by automatic annotation (unreviewed entries).

Sub-pathway: (R)-pantoate from 3-methyl-2-oxobutanoate
Step 1 of 2: 3-methyl-2-oxobutanoate hydroxymethyltransferase (EC 2.1.2.11). Genes: panB (SAMN05192529_103162, A0A1H3WQN6)
  (6R)-5,10-methylene-5,6,7,8-tetrahydrofolate + 3-methyl-2-oxobutanoate + H2O = 2-dehydropantoate + (6S)-5,6,7,8-tetrahydrofolate [RHEA:11824]

Sub-pathway: beta-alanine from L-aspartate
Step 1 of 1: aspartate 1-decarboxylase (EC 4.1.1.11). Genes: panD (SAMN05192529_108123, A0A1H3YJI5)
  L-aspartate + H(+) = beta-alanine + CO2 [RHEA:19497]

Sub-pathway: (R)-pantothenate from (R)-pantoate and beta-alanine
Step 1 of 1: pantoate--beta-alanine ligase (AMP-forming) (EC 6.3.2.1). Genes: panC (SAMN05192529_10557, A0A1H3XAH1)
  (R)-pantoate + beta-alanine + ATP = (R)-pantothenate + AMP + diphosphate + H(+) [RHEA:10912]
